Organism: Prunus mume
Source: PlantRegMap
Method: promoter scan with the factor's binding motif, no further support

Genes with the motif in their promoter (464):
LOC103321161, LOC103334858, LOC103322524, LOC103323417, LOC103344076, TRNAV-UAC, LOC103336742, LOC107881709, LOC103336954, LOC103342695, LOC103340575, LOC103335238, LOC103344679, TRNAA-AGC, LOC103319076, LOC103338110, LOC103335835, LOC103322067, LOC103319733, LOC103321063, LOC103319429, LOC103319443, LOC103321976, LOC103337705, LOC103318572,
LOC103336635, LOC103323248, LOC103327854, LOC103325302, LOC103332481, LOC103331339, LOC103321165, LOC103326021, LOC103324529, LOC103337352, LOC103329197, LOC103333772, LOC103335951, LOC103326281, LOC103332504, LOC103323659, LOC103344485, LOC103332091, LOC103325254, LOC103318577, LOC103328384, LOC103339598, LOC103343569, LOC103333972, LOC103337808,
LOC103336825, LOC103338803, LOC103337635, LOC103320397, LOC103334497, LOC103339480, LOC103322863, LOC103318780, LOC103320421, LOC103327558, LOC107880558, LOC103326728, LOC103333437, LOC103323156, LOC103342673, LOC107880329, LOC103338515, LOC103337096, LOC103329863, LOC103335332, LOC103340107, LOC103321783, LOC103343567, LOC103322802, LOC103340684,
LOC103336461, LOC103325205, LOC103343608, LOC103327493, LOC107881704, LOC103325768, LOC103334899, LOC103342971, LOC103332133, LOC103331473, TRNAR-UCG, LOC103332115, LOC103328695, LOC103340118, LOC103336327, LOC103325769, LOC103321358, LOC103325562, LOC103335604, LOC103324758, LOC103341556, LOC103328234, LOC103329187, LOC103320307, LOC103322609,
LOC107880989, LOC103328144, LOC103320451, LOC103327052, LOC103322182, LOC103331181, LOC103338795, LOC103323723, LOC103325145, LOC103341947, LOC103326377, LOC103322368, LOC103339767, LOC103337201, LOC103325702, LOC103331160, LOC103321945, LOC103321563, LOC103331981, LOC103328642, LOC103337551, LOC103320228, LOC103328940, LOC103343167, LOC103327938,
LOC103335814, LOC103336924, LOC107880299, LOC103338790, LOC103318967, LOC103323069, LOC103342347, LOC103337270, LOC103331599, LOC103323535, LOC103337708, LOC103335097, LOC103335675, LOC103319270, LOC103327533, LOC103335329, LOC103323275, LOC103343176, LOC103328193, LOC103325817, LOC103343153, LOC103322259, LOC103327395, LOC103340589, LOC103338828,
LOC103319182, LOC103332218, LOC103320906, LOC107880130, LOC103336168, LOC103332029, LOC103332422, LOC103338448, LOC103333971, LOC103336752, LOC103333248, LOC103328024, LOC107881470, LOC103325160, LOC103322907, LOC103337430, LOC107880777, LOC103331037, LOC103332306, LOC103318980, TRNAK-CUU, LOC103326277, LOC103336437, LOC103329336, LOC103323402,
LOC103322174, LOC103322142, LOC103324815, LOC103338869, LOC107880791, LOC103322788, LOC103329048, LOC103341777, LOC103341487, LOC103335412, LOC103342440, LOC103323041, LOC103335622, LOC103340894, LOC103332834, LOC103322908, LOC103325514, LOC103339184, LOC103334376, LOC103335998, LOC103320761, LOC103329430, LOC103321618, LOC107880118, LOC103335007,
LOC103330675, LOC103341491, LOC107881318, LOC103336175, LOC103341071, LOC103321458, LOC103324805, LOC103320839, LOC103323183, LOC103322050, LOC103330790, LOC103344167, LOC103323671, LOC103323551, LOC103333310, LOC103341367, LOC107881697, LOC103339358, LOC103338725, LOC103343572, LOC103341080, LOC103328802, LOC103326563, LOC103336116, LOC103323204,
LOC103320647, LOC103327213, LOC107880315, LOC103321174, LOC103327564, LOC103335501, LOC103341516, LOC103340864, LOC103319311, LOC103338463, LOC103330713, LOC103338750, TRNAS-AGA, LOC103335134, LOC103331660, LOC103322971, LOC103319766, LOC103336440, LOC103334329, LOC103342522, LOC103340471, LOC103339297, LOC103330981, LOC103340427, LOC103321140,
LOC103342427, TRNAC-GCA, LOC103320412, LOC103326866, LOC103323512, LOC103334463, LOC103333668, LOC103333538, LOC103324637, LOC103339760, LOC103325970, LOC103319354, LOC103322238, LOC103334161, LOC103325673, LOC103330936, LOC103318893, LOC103334406, LOC103331744, LOC103326958, LOC107881026, LOC103341555, LOC107881745, LOC103335893, LOC103341936,
LOC103323399, LOC103319083, LOC103340489, LOC107881415, LOC103339884, LOC103341707, LOC103338036, LOC103338639, LOC103343265, LOC103328140, LOC103332917, LOC103322005, LOC103335505, LOC103320610, LOC103318885, LOC103319133, LOC103343787, LOC103335820, LOC103327637, LOC103329861, LOC103337986, LOC107880938, LOC103330621, LOC103343890, LOC103321851,
LOC103320157, LOC103342007, LOC103338245, LOC103327169, LOC103328017, LOC103343568, LOC103324254, LOC103343852, LOC103326775, LOC103341811, LOC103334462, LOC103336949, LOC103338433, LOC103324415, LOC103339115, LOC103340022, LOC103319289, LOC103321743, LOC103327724, LOC103332042, LOC103323131, LOC103341744, LOC103341314, LOC103343744, LOC103339156,
LOC103319329, LOC103322215, LOC103323800, LOC103325143, LOC103321754, LOC103335389, LOC103340469, LOC103331503, LOC103326382, LOC103335645, LOC103329608, LOC107881344, LOC103322883, LOC103325958, LOC103335382, LOC103337935, LOC103344602, LOC103325575, LOC103332939, LOC103336360, LOC103318534, LOC103337292, LOC103336758, LOC103332340, LOC103321916,
LOC103336991, LOC103334800, LOC103328290, LOC103326180, LOC103343121, LOC103331063, LOC103326752, LOC103332547, LOC103338867, LOC103329070, LOC103339145, LOC103324979, LOC103322240, LOC103335340, LOC103326931, LOC107881203, LOC103332375, LOC103339102, LOC103338009, LOC103335659, LOC103338603, LOC103335994, LOC103330763, LOC103329901, LOC107880785,
LOC103332065, LOC103336663, LOC103344001, LOC103326753, LOC103342015, LOC103342998, LOC103335660, LOC103324356, LOC107880773, LOC107881597, LOC103329704, LOC107880383, LOC103327151, LOC103335513, LOC103323050, LOC103340406, LOC103321064, LOC103322117, LOC103321721, LOC103326053, LOC103322843, LOC103339655, LOC103325513, LOC103339274, LOC103338706,
LOC103328855, LOC103325194, LOC103334160, LOC103323188, LOC107880963, LOC103336746, LOC103326523, LOC103337778, LOC103342572, LOC103343212, LOC103321629, LOC103334635, LOC103320669, LOC103319756, LOC103322612, LOC103330244, LOC103336478, LOC103338537, LOC103337716, LOC103326476, LOC103324083, LOC103323859, LOC103327887, LOC103331077, LOC103337031,
LOC103319863, LOC103324983, LOC103322537, LOC103322628, LOC103333072, LOC107880537, LOC103329278, LOC103330237, LOC103323974, LOC103320475, LOC103334515, LOC103334717, LOC103334186, LOC103331585, LOC103329977, LOC103332209, LOC103322450, LOC103334814, LOC103344680, LOC103332571, LOC103328968, LOC103334949, LOC103337385, LOC107880414, LOC103323434,
LOC103331159, LOC103318555, LOC103342509, LOC103331340, LOC103322155, LOC103323316, LOC103341519, LOC103329962, LOC103341010, LOC103337194, LOC103343748, LOC103327933, LOC103332202, LOC103322847

Regulon: LOC103339637 targets
Product: Dof-type zinc finger DNA-binding family protein
